A KEGG organism pathway
Organism: Chryseobacterium balustinum (Prokaryotes > Bacteria > Bacteroidota > Chryseobacterium)
The steps and any description are KEGG's general ones. This genome's genes are matched to them by orthology.
Only part of this genome's gene assignments is listed here.

Reaction sequence 1 (genes listed for only part of it):
1. Chorismate <=> Isochorismate (R01717, EC 5.4.4.2). Catalysed by isochorismate synthase: EB354_14955.
2. Isochorismate => 2-Succinyl-5-enolpyruvyl-6-hydroxy-3-cyclohexene-1-carboxylate. Isochorismate + 2-Oxoglutarate <=> 2-Succinyl-5-enolpyruvyl-6-hydroxy-3-cyclohexene-1-carboxylate + CO2 (R08165, EC 2.2.1.9). Catalysed by 2-succinyl-5-enolpyruvyl-6-hydroxy-3-cyclohexene-1-carboxylate synthase: menD (EB354_20845).
3. 2-Succinyl-5-enolpyruvyl-6-hydroxy-3-cyclohexene-1-carboxylate => (1R,6R)-6-Hydroxy-2-succinylcyclohexa-2,4-diene-1-carboxylate. Reaction R08166.
4. (1R,6R)-6-Hydroxy-2-succinylcyclohexa-2,4-diene-1-carboxylate => 2-Succinylbenzoate. Reaction R04031.
5. 2-Succinylbenzoate => 2-Succinylbenzoyl-CoA. ATP + 2-Succinylbenzoate + CoA <=> AMP + Diphosphate + 2-Succinylbenzoyl-CoA (R04030, EC 6.2.1.26). Catalysed by o-succinylbenzoate---CoA ligase: EB354_00770.
6. 2-Succinylbenzoyl-CoA <=> 1,4-Dihydroxy-2-naphthoyl-CoA. 2-Succinylbenzoyl-CoA <=> 1,4-Dihydroxy-2-naphthoyl-CoA + H2O (R07263, EC 4.1.3.36). Catalysed by naphthoate synthase: EB354_07345.
7. 1,4-Dihydroxy-2-naphthoyl-CoA => 1,4-Dihydroxy-2-naphthoate. 1,4-Dihydroxy-2-naphthoyl-CoA + H2O <=> 1,4-Dihydroxy-2-naphthoate + CoA (R07262, EC 3.1.2.28). Catalysed by 1,4-dihydroxy-2-naphthoyl-CoA hydrolase: EB354_14925.
8. 1,4-Dihydroxy-2-naphthoate + all-trans-Polyprenyl diphosphate => Demethylmenaquinol. all-trans-Polyprenyl diphosphate + 1,4-Dihydroxy-2-naphthoate <=> Demethylmenaquinol + Diphosphate + CO2 (R10757, EC 2.5.1.74). Catalysed by 1,4-dihydroxy-2-naphthoate polyprenyltransferase: menA (EB354_07365).
9. Demethylmenaquinol => Menaquinol. Demethylmenaquinol + S-Adenosyl-L-methionine <=> Menaquinol + S-Adenosyl-L-homocysteine (R09736, EC 2.1.1.163). Catalysed by demethylmenaquinone methyltransferase / 2-methoxy-6-polyprenyl-1,4-benzoquinol methylase: ubiE (EB354_05820).

Further reactions:
2-Methoxy-6-all-trans-polyprenyl-1,4-benzoquinol => 5-Methoxy-2-methyl-3-(all-trans-polyprenyl)benzene-1,4-diol. S-Adenosyl-L-methionine + 2-Methoxy-6-all-trans-polyprenyl-1,4-benzoquinol <=> S-Adenosyl-L-homocysteine + 5-Methoxy-2-methyl-3-(all-trans-polyprenyl)benzene-1,4-diol (R09737, EC 2.1.1.201). Catalysed by demethylmenaquinone methyltransferase / 2-methoxy-6-polyprenyl-1,4-benzoquinol methylase: ubiE.
Phylloquinone => Phylloquinol. Phylloquinone + NADH + H+ <=> Phylloquinol + NAD+ (R03816, EC 1.6.5.2). Catalysed by NAD(P)H dehydrogenase (quinone): EB354_13230; NAD(P)H dehydrogenase (quinone): EB354_10205.
Menaquinone => Menaquinol. Menaquinone + H+ + NADH <=> Menaquinol + NAD+ (R02964, EC 1.6.5.2). Catalysed by NAD(P)H dehydrogenase (quinone): EB354_13230; NAD(P)H dehydrogenase (quinone): EB354_10205.
3-(4-Hydroxyphenyl)pyruvate => Homogentisate. 3-(4-Hydroxyphenyl)pyruvate + Oxygen <=> Homogentisate + CO2 (R02521, EC 1.13.11.27). Catalysed by 4-hydroxyphenylpyruvate dioxygenase: hppD (EB354_01705).
2-Polyprenyl-6-methoxy-1,4-benzoquinone + S-Adenosyl-L-methionine <=> 2-Polyprenyl-3-methyl-6-methoxy-1,4-benzoquinone + S-Adenosyl-L-homocysteine (R08774). Catalysed by demethylmenaquinone methyltransferase / 2-methoxy-6-polyprenyl-1,4-benzoquinol methylase: ubiE.

This pathway is Ubiquinone and other terpenoid-quinone biosynthesis - Chryseobacterium balustinum.
KEGG pathway cbp00130
Class: Metabolism > Metabolism of cofactors and vitamins
